Isopentenyl diphosphate biosynthesis via DXP pathway in Pedobacter yonginensis

Class: Isoprenoid biosynthesis. Proteins placed by automatic annotation (unreviewed entries).

Sub-pathway: isopentenyl diphosphate from 1-deoxy-D-xylulose 5-phosphate
Step 1 of 6: 1-deoxy-D-xylulose-5-phosphate reductoisomerase (EC 1.1.1.267). Genes: dxr (DHW03_00825, A0A317ERJ3)
  2-C-methyl-D-erythritol 4-phosphate + NADP(+) = 1-deoxy-D-xylulose 5-phosphate + NADPH + H(+) [RHEA:13717]
Step 2 of 6: 2-C-methyl-D-erythritol 4-phosphate cytidylyltransferase (EC 2.7.7.60). Genes: ispD (DHW03_04840, A0A317EUS6)
  2-C-methyl-D-erythritol 4-phosphate + CTP + H(+) = 4-CDP-2-C-methyl-D-erythritol + diphosphate [RHEA:13429]
Step 3 of 6: 4-(cytidine 5'-diphospho)-2-C-methyl-D-erythritol kinase (EC 2.7.1.148). Genes: ispE (DHW03_18250, A0A317EJE4)
  4-CDP-2-C-methyl-D-erythritol + ATP = 4-CDP-2-C-methyl-D-erythritol 2-phosphate + ADP + H(+) [RHEA:18437]
Step 4 of 6: 2-C-methyl-D-erythritol 2,4-cyclodiphosphate synthase (EC 4.6.1.12). Genes: ispF (DHW03_11175, A0A317EPJ1)
  4-CDP-2-C-methyl-D-erythritol 2-phosphate = 2-C-methyl-D-erythritol 2,4-cyclic diphosphate + CMP [RHEA:23864]
Step 5 of 6: (E)-4-hydroxy-3-methylbut-2-enyl-diphosphate synthase (flavodoxin) (EC 1.17.7.3); (E)-4-hydroxy-3-methylbut-2-enyl-diphosphate synthase (ferredoxin) (EC 1.17.7.1). Genes: ispG (DHW03_15950, A0A317EHJ4)
  (2E)-4-hydroxy-3-methylbut-2-enyl diphosphate + oxidized [flavodoxin] + H2O + 2 H(+) = 2-C-methyl-D-erythritol 2,4-cyclic diphosphate + reduced [flavodoxin] [RHEA:43604]
  (2E)-4-hydroxy-3-methylbut-2-enyl diphosphate + 2 oxidized [2Fe-2S]-[ferredoxin] + H2O = 2-C-methyl-D-erythritol 2,4-cyclic diphosphate + 2 reduced [2Fe-2S]-[ferredoxin] + H(+) [RHEA:26119]
Step 6 of 6: 4-hydroxy-3-methylbut-2-enyl diphosphate reductase (EC 1.17.7.4). Genes: ispH (DHW03_06965, A0A317EKZ8)
  dimethylallyl diphosphate + 2 oxidized [2Fe-2S]-[ferredoxin] + H2O = (2E)-4-hydroxy-3-methylbut-2-enyl diphosphate + 2 reduced [2Fe-2S]-[ferredoxin] + 2 H(+) [RHEA:24825]
  isopentenyl diphosphate + 2 oxidized [2Fe-2S]-[ferredoxin] + H2O = (2E)-4-hydroxy-3-methylbut-2-enyl diphosphate + 2 reduced [2Fe-2S]-[ferredoxin] + 2 H(+) [RHEA:24488]
